Organism: Gordonia neofelifaecis NRRL B-59395. Proteins placed by automatic annotation (unreviewed entries).

Sub-pathway: pyridoxal 5'-phosphate from pyridoxine 5'-phosphate
Step 1 of 1: pyridoxal 5'-phosphate synthase (EC 1.4.3.5). Genes: pdxH (SCNU_14526, F1YLW1)
  pyridoxine 5'-phosphate + O2 = pyridoxal 5'-phosphate + H2O2 [RHEA:15149]
  pyridoxamine 5'-phosphate + O2 + H2O = pyridoxal 5'-phosphate + H2O2 + NH4(+) [RHEA:15817]

Pathway: pyridoxal 5'-phosphate salvage (cofactor metabolism) in Gordonia neofelifaecis NRRL B-59395.
